One subsystem of Path2Models BMID000000141305, a genome-scale metabolic model of Laccaria bicolor (strain S238N-H82 / ATCC MYA-4686): 21 reactions and 25 genes.
The model assigns no subsystems; reactions are grouped by the KEGG pathway of their KEGG reaction, so a group may be only a fragment of its pathway. Arrows are two-way because the pipeline did not curate directions.

reaction | equation | compartment | EC | gene rule | PMID
D-fructose-1,6-bisphosphate D-glyceraldehyde-3-phosphate-lyase (glycerone-phosphate-forming) | D-fructofuranose 1,6-bisphosphate(4-) ⇌ D-glyceraldehyde 3-phosphate + glycerone phosphate | intracellular | 4.1.2.13 | LACBIDRAFT_291195 or LACBIDRAFT_303855 | -
ATP:D-fructose-6-phosphate 1-phosphotransferase | H(+) + D-fructofuranose 1,6-bisphosphate(4-) + ADP ⇌ ATP + beta-D-fructofuranose 6-phosphate(2-) | intracellular | 2.7.1.11 | LACBIDRAFT_297266 or LACBIDRAFT_191037 | -
D-Fructose-1,6-bisphosphate 1-phosphohydrolase | H2O + D-fructofuranose 1,6-bisphosphate(4-) ⇌ beta-D-fructofuranose 6-phosphate(2-) + phosphate | intracellular | 3.1.3.11 | LACBIDRAFT_191037 or LACBIDRAFT_297266 | -
Acetate:CoA ligase (AMP-forming) | diphosphate(3-) + AMP + acetyl-CoA(4-) ⇌ CoA + acetate + ATP | intracellular | 6.2.1.1 | LACBIDRAFT_185985 | -
(S)-malate:NAD+ oxidoreductase | H(+) + NADH(2-) + oxaloacetate ⇌ NAD(+) + (S)-malate | intracellular | 1.1.1.299, 1.1.1.37, 1.1.1.38 | LACBIDRAFT_185536 or LACBIDRAFT_326114 | -
3-Phospho-D-glycerate:NAD+ 2-oxidoreductase | H(+) + NADH(2-) + 3-phospho-hydroxypyruvate ⇌ 3-phospho-D-glycerate + NAD(+) | intracellular | 1.1.1.95 | LACBIDRAFT_291447 | -
2-Phospho-D-glycerate 2,3-phosphomutase | 3-phospho-D-glycerate ⇌ 2-phospho-D-glycerate | intracellular | 5.4.2.1, 5.4.2.4 | LACBIDRAFT_242520 or LACBIDRAFT_387516 | -
2-phospho-D-glycerate hydro-lyase (phosphoenolpyruvate-forming) | H2O + phosphoenolpyruvate ⇌ 2-phospho-D-glycerate | intracellular | 4.2.1.11 | LACBIDRAFT_181287 | -
D-Glycerate:NAD+ 2-oxidoreductase | H(+) + NADH(2-) + 3-hydroxypyruvate ⇌ D-glycerate + NAD(+) | intracellular | 1.1.1.26, 1.1.1.29, 1.1.1.79, 1.1.1.81 | LACBIDRAFT_310262 | -
S-(hydroxymethyl)glutathione dehydrogenase | H(+) + NADH(2-) + S-formylglutathionate(1-) ⇌ S-(hydroxymethyl)glutathione(1-) + NAD(+) | intracellular | 1.-.-.-, 1.1.1.284 | LACBIDRAFT_292173 | -
methanol:NAD+ oxidoreductase | H(+) + NADH(2-) + formaldehyde ⇌ methanol + NAD(+) | intracellular | 1.1.1.244 | LbCAT [LACBIDRAFT_123238] | -
Methanol:oxygen oxidereductase | hydrogen peroxide + formaldehyde ⇌ methanol + dioxygen | intracellular | 1.1.3.13 | LbCAT [LACBIDRAFT_123238] | -
methanol:ferricytochrome-c oxidoreductase | 2 H(+) + 2 ferrocytochrome c + formaldehyde ⇌ methanol + 2 ferricytochrome c | intracellular | 1.1.2.7 | LbCAT [LACBIDRAFT_123238] | -
3-Phosphoserine:2-oxoglutarate aminotransferase | 2-oxoglutarate + O-phospho-L-serine ⇌ 3-phospho-hydroxypyruvate + L-glutamate | intracellular | 2.6.1.52 | LACBIDRAFT_178249 | -
S-Formylglutathione hydrolase | H2O + S-formylglutathionate(1-) ⇌ H(+) + formate + glutathione | intracellular | 3.1.2.12 | LACBIDRAFT_170578 | -
phosphate:oxaloacetate carboxy-lyase (adding phosphate;phosphoenolpyruvate-forming) | H(+) + oxaloacetate + phosphate ⇌ CO(2) + H2O + phosphoenolpyruvate | intracellular | 4.1.1.31 | LACBIDRAFT_234370 | -
pyruvate:ferredoxin 2-oxidoreductase (CoA-acetylating) | H(+) + CO(2) + reduced ferredoxin + acetyl-CoA(4-) ⇌ CoA + oxidized ferredoxin + pyruvate | intracellular | 1.2.7.-, 1.2.7.1 | LACBIDRAFT_182385 or LACBIDRAFT_188842 or LACBIDRAFT_298422 or LACBIDRAFT_378984 | -
ATP:pyruvate,water phosphotransferase | H2O + pyruvate + ATP ⇌ 2 H(+) + AMP + phosphoenolpyruvate + phosphate | intracellular | 2.7.9.2 | LACBIDRAFT_301694 | -
L-Serine:glyoxylate aminotransferase | L-serine + glyoxylate ⇌ glycine + 3-hydroxypyruvate | intracellular | 2.6.1.45 | LACBIDRAFT_302783 or LACBIDRAFT_190025 | -
5,10-Methylenetetrahydrofolate:glycine hydroxymethyltransferase | (6R)-5,10-methylenetetrahydrofolate + H2O + glycine ⇌ L-serine + (6S)-5,6,7,8-tetrahydrofolate | intracellular | 2.1.2.1 | LACBIDRAFT_190025 or LACBIDRAFT_250466 | -
5,10-methylenetetrahydromethanopterin:glycine hydroxymethyltransferase | H2O + glycine + 5,10-methylenetetrahydromethanopterin(3-) ⇌ L-serine + 5,6,7,8-tetrahydromethanopterin(3-) | intracellular | 2.1.2.-, 2.1.2.1 | LACBIDRAFT_190025 | -

Subsystem: Methane metabolism